CDP-diacylglycerol biosynthesis in Pseudomonas vancouverensis

Class: Phospholipid metabolism. Proteins placed by automatic annotation (unreviewed entries).

Sub-pathway: CDP-diacylglycerol from sn-glycerol 3-phosphate
Step 1 of 3: glycerol-3-phosphate 1-O-acyltransferase (EC 2.3.1.15). Genes: plsB (EIY72_25210, A0A4V2X7W6)
  sn-glycerol 3-phosphate + an acyl-CoA = a 1-acyl-sn-glycero-3-phosphate + CoA [RHEA:15325]
Step 2 of 3: 1-acylglycerol-3-phosphate O-acyltransferase (EC 2.3.1.51). Genes: EIY72_20120 (A0A1H2MMK9)
  a 1-acyl-sn-glycero-3-phosphate + an acyl-CoA = a 1,2-diacyl-sn-glycero-3-phosphate + CoA [RHEA:19709]
Step 3 of 3: phosphatidate cytidylyltransferase (EC 2.7.7.41). Genes: EIY72_25315 (A0A1H2M9H7)
  a 1,2-diacyl-sn-glycero-3-phosphate + CTP + H(+) = a CDP-1,2-diacyl-sn-glycerol + diphosphate [RHEA:16229]
